MapMan bin: Cytoskeleton organisation > microtubular network > microtubule Tubulin heterodimer formation > Augmin gamma-Tubulin Ring Complex recruiting complex > component AUG2
Species: Tripterygium wilfordii
Database: MapMan bin assignment (PLAZA 5.0)
Identifier: 20.1.2.2.2
Parent bin: Cytoskeleton organisation > microtubular network > microtubule Tubulin heterodimer formation > Augmin gamma-Tubulin Ring Complex recruiting complex

Genes assigned to this bin (2):
- TWI36G1393
- TWI18G1088
